MapMan bin: Protein biosynthesis > ribosome biogenesis > large ribosomal subunit (LSU) > LSU proteome > component RPL10
Species: Schrenkiella parvula
Database: MapMan bin assignment (PLAZA 5.0)
Identifier: 17.1.2.1.9
Parent bin: Protein biosynthesis > ribosome biogenesis > large ribosomal subunit (LSU) > LSU proteome

Genes assigned to this bin (3):
- Sp1g12670
- Sp1g21870
- Sp5g24860
